A KEGG organism pathway
Organism: Acetobacterium wieringae (Prokaryotes > Bacteria > Clostridia > Acetobacterium)
Genes are placed on KEGG's reference pathway by orthology. The organism may not use every step.
Only part of this genome's gene assignments is listed here.

Genes:
  CHL1_003311: serine acetyltransferase [K00640; EC 2.3.1.30]

The pathway described above: Exopolysaccharide biosynthesis - Acetobacterium wieringae
KEGG pathway awi00543
Class: Metabolism > Glycan biosynthesis and metabolism
